Organism: Paraburkholderia sartisoli. Proteins placed by automatic annotation (unreviewed entries).

Member: glycerol-3-phosphate dehydrogenase [NAD(P)(+)] (EC 1.1.1.94); glycerol-3-phosphate dehydrogenase (NAD(+)) (EC 1.1.1.8). Genes: gpsA (SAMN05192564_101170, A0A1H3Y7J6)
  sn-glycerol 3-phosphate + NAD(+) = dihydroxyacetone phosphate + NADH + H(+) [RHEA:11092]
  sn-glycerol 3-phosphate + NADP(+) = dihydroxyacetone phosphate + NADPH + H(+) [RHEA:11096]

Pathway: glycerophospholipid metabolism (membrane lipid metabolism) in Paraburkholderia sartisoli.
